Pathway: Ubiquinone and other terpenoid-quinone biosynthesis - Corynebacterium freneyi
KEGG pathway cfy00130
Organism: Corynebacterium freneyi (Prokaryotes > Bacteria > Actinomycetota > Corynebacterium)
Projected from a reference pathway through KEGG orthologs, so not all of it need apply to this organism.
Class: Metabolism > Metabolism of cofactors and vitamins

Ubiquinone (UQ), also called coenzyme Q, and plastoquinone (PQ) are electron carriers in oxidative phosphorylation and photosynthesis, respectively. The quinoid nucleus of ubiquinone is derived from the shikimate pathway; 4-hydroxybenzoate is directly formed from chorismate in bacteria, while it can be formed from either chorismate or tyrosine in yeast. The following biosynthesis of terpenoid moiety involves reactions of prenylation, decarboxylation, and three hydroxylations alternating with three methylations. The order of these reactions are somewhat different between bacteria and yeast. Phylloquinone (vitamin K1), menaquinone (vitamin K2), and tocopherol (vitamin E) are fat-soluble vitamins. Phylloquinone is a compound present in all photosynthetic plants serving as a cofactor for photosystem I-mediated electron transport. Menaquinone is an obligatory component of the electron-transfer pathway in bacteria.

## Menaquinone biosynthesis, chorismate (+ polyprenyl-PP) => menaquinol (module M00116, partly present)
1) Chorismate <=> Isochorismate (R01717, EC 5.4.4.2). Catalysed by isochorismate synthase: I6L56_01000, I6L56_01040.
2) Isochorismate => 2-Succinyl-5-enolpyruvyl-6-hydroxy-3-cyclohexene-1-carboxylate. Isochorismate + 2-Oxoglutarate <=> 2-Succinyl-5-enolpyruvyl-6-hydroxy-3-cyclohexene-1-carboxylate + CO2 (R08165, EC 2.2.1.9). Catalysed by 2-succinyl-5-enolpyruvyl-6-hydroxy-3-cyclohexene-1-carboxylate synthase: I6L56_09845.
3) 2-Succinyl-5-enolpyruvyl-6-hydroxy-3-cyclohexene-1-carboxylate => (1R,6R)-6-Hydroxy-2-succinylcyclohexa-2,4-diene-1-carboxylate. Reaction R08166. No gene is listed for this step.
4) (1R,6R)-6-Hydroxy-2-succinylcyclohexa-2,4-diene-1-carboxylate => 2-Succinylbenzoate. 2-Succinylbenzoate + H2O <=> (1R,6R)-6-Hydroxy-2-succinylcyclohexa-2,4-diene-1-carboxylate (R04031, EC 4.2.1.113). Catalysed by o-succinylbenzoate synthase: I6L56_09840.
5) 2-Succinylbenzoate => 2-Succinylbenzoyl-CoA. ATP + 2-Succinylbenzoate + CoA <=> AMP + Diphosphate + 2-Succinylbenzoyl-CoA (R04030, EC 6.2.1.26). Catalysed by o-succinylbenzoate---CoA ligase: I6L56_09825.
6) 2-Succinylbenzoyl-CoA <=> 1,4-Dihydroxy-2-naphthoyl-CoA. 2-Succinylbenzoyl-CoA <=> 1,4-Dihydroxy-2-naphthoyl-CoA + H2O (R07263, EC 4.1.3.36). Catalysed by naphthoate synthase: I6L56_09835.
7) 1,4-Dihydroxy-2-naphthoyl-CoA => 1,4-Dihydroxy-2-naphthoate. 1,4-Dihydroxy-2-naphthoyl-CoA + H2O <=> 1,4-Dihydroxy-2-naphthoate + CoA (R07262, EC 3.1.2.28). Catalysed by 1,4-dihydroxy-2-naphthoyl-CoA hydrolase: I6L56_03060.
8) 1,4-Dihydroxy-2-naphthoate + all-trans-Polyprenyl diphosphate => Demethylmenaquinol. all-trans-Polyprenyl diphosphate + 1,4-Dihydroxy-2-naphthoate <=> Demethylmenaquinol + Diphosphate + CO2 (R10757, EC 2.5.1.74). Catalysed by 1,4-dihydroxy-2-naphthoate polyprenyltransferase: I6L56_09820.
9) Demethylmenaquinol => Menaquinol. Demethylmenaquinol + S-Adenosyl-L-methionine <=> Menaquinol + S-Adenosyl-L-homocysteine (R09736, EC 2.1.1.163). Catalysed by demethylmenaquinone methyltransferase / 2-methoxy-6-polyprenyl-1,4-benzoquinol methylase: I6L56_09860.

## Further reactions
- 2-Methoxy-6-all-trans-polyprenyl-1,4-benzoquinol => 5-Methoxy-2-methyl-3-(all-trans-polyprenyl)benzene-1,4-diol. S-Adenosyl-L-methionine + 2-Methoxy-6-all-trans-polyprenyl-1,4-benzoquinol <=> S-Adenosyl-L-homocysteine + 5-Methoxy-2-methyl-3-(all-trans-polyprenyl)benzene-1,4-diol (R09737, EC 2.1.1.201). Catalysed by demethylmenaquinone methyltransferase / 2-methoxy-6-polyprenyl-1,4-benzoquinol methylase: I6L56_09860.
- 2-Polyprenyl-6-methoxy-1,4-benzoquinone + S-Adenosyl-L-methionine <=> 2-Polyprenyl-3-methyl-6-methoxy-1,4-benzoquinone + S-Adenosyl-L-homocysteine (R08774). Catalysed by demethylmenaquinone methyltransferase / 2-methoxy-6-polyprenyl-1,4-benzoquinol methylase: I6L56_09860.
